A KEGG organism pathway
Organism: Canis lupus familiaris (dog) (Eukaryotes > Animals > Mammals > Carnivora)
Genes are placed on KEGG's reference pathway by orthology. The organism may not use every step.

Interactions and regulation (reference wiring, genes placed by orthology)
Key: -> activation, -| inhibition, => induced expression, =| repressed expression, --- binding, -+- dissociation, ..> indirect effect, -/- lost interaction, ... state change.
RLN2 -> RXFP1
RXFP1 --- GNAO1; GNAS; GNAI2/GNAI1/GNAI3
GNAO1 -| ADCY5
GNAO1 --- GNB1 group (GNB1, GNB2, GNB3, GNB4, GNB5, GNG2, GNG3, GNG4, GNG5, GNG7, GNG8, GNG10, GNG11, GNG12, GNG14, GNG13, GNGT1, GNGT2, 119863873 [GNG10])
ADCY5 -> 3',5'-Cyclic AMP
3',5'-Cyclic AMP -> PRKACA/PRKACB
PRKACA/PRKACB -> CREB1 group (CREB1, ATF2, ATF4, CREB3L1, CREB3L3, CREB3L2, CREB3, CREB3L4, CREB5, ATF6B); NFKBIA (phosphorylation)
CREB1 group => VEGFA group (VEGFA, VEGFB, VEGFC, VEGFD)
NFKBIA -+- NFKB1/RELA
NFKB1/RELA => VEGFA group; NOS2; MMP2/MMP9
GNB1 group -> PIK3CB group (PIK3CB, PIK3CG, PIK3CA, PIK3CD, PIK3R1, PIK3R2, PIK3R5, 100856339 [PIK3R1_2_3])
PIK3CB group -> Phosphatidylinositol-3,4,5-trisphosphate
PIK3CB group -> RAF1 (indirect effect)
Phosphatidylinositol-3,4,5-trisphosphate -> AKT3/AKT2/AKT1; PRKCZ
PRKCZ -> ADCY5 (indirect effect)
AKT3/AKT2/AKT1 -> NOS3 (phosphorylation)
NOS3 -> Nitric oxide
Nitric oxide => MMP1; MMP9; MMP2; MMP13 (indirect effect)
Nitric oxide -| SMAD2
SMAD2 => ACTA2; COL1A1 group (COL1A1, COL1A2, COL3A1, COL4A5, COL4A1, COL4A6, COL4A4, COL4A3, COL4A2, 106558412 [COL3A])
RAF1 -> MAP2K1/MAP2K2 (phosphorylation)
MAP2K1/MAP2K2 -> MAPK3/MAPK1 (phosphorylation)
MAPK3/MAPK1 => VEGFA group; MMP2/MMP9; NOS1 (indirect effect)
GNAS -> ADCY5
GNAS --- GNB1 group
GNAI2/GNAI1/GNAI3 --- GNB1 group
MMP2 -> EDN1
EDN1 -> EDNRB
EDNRB --- GNAO1; GNAI2/GNAI1/GNAI3
MMP9 -> EDN1
NOS1 -> Nitric oxide
NOS2 -> Nitric oxide
TGFB1 -> the complex of TGFBR1 + TGFBR2
the complex of TGFBR1 + TGFBR2 -> SMAD2
RLN2 -> RXFP2
RXFP2 --- GNAO1; GNAS
GNAO1 -| ADCY1 group (ADCY1, ADCY2, ADCY3, ADCY4, ADCY5, ADCY6, ADCY7, ADCY8, ADCY9)
ADCY1 group -> 3',5'-Cyclic AMP
GNAS -> ADCY1 group
INSL3 -> RXFP2
RLN3 -> RXFP3
RXFP3 --- GNAO1; GNAI2/GNAI1/GNAI3; ARRB1/ARRB2
RXFP3 -> EGFR (indirect effect)
GNB1 group -> PLCB2 group (PLCB2, PLCB3, PLCB4, PLCB1)
PLCB2 group -> PRKCG/PRKCB/PRKCA (indirect effect)
PRKCG/PRKCB/PRKCA -> NFKBIA (indirect effect)
PRKCG/PRKCB/PRKCA -> MAP2K4/MAP2K7; HRAS/KRAS/NRAS
HRAS/KRAS/NRAS -> RAF1
MAPK3/MAPK1 -> JUN/FOS
MAP2K4/MAP2K7 -> MAPK14 group (MAPK14, MAPK11, MAPK12, MAPK13); MAPK9/MAPK8/MAPK10 (phosphorylation)
MAPK9/MAPK8/MAPK10 -> JUN/FOS (phosphorylation)
MAPK14 group -> JUN/FOS (phosphorylation)
PIK3CB group -> SRC
SRC -> SHC1 group (SHC1, SHC2, SHC3, SHC4)
SHC1 group -> SOS1/SOS2
SOS1/SOS2 -> HRAS/KRAS/NRAS
GNAI2/GNAI1/GNAI3 -| ADCY1 group
EGFR -> GRB2
GRB2 -> SHC1 group
GNA15 -> PLCB2 group
PLCB2 group -> D-myo-Inositol 1,4,5-trisphosphate; Diacylglycerol

Genes
PIK3CB (477085): phosphatidylinositol 4,5-bisphosphate 3-kinase catalytic subunit beta isoform [K00922; EC 2.7.1.153]
PIK3CG (483266): phosphatidylinositol 4,5-bisphosphate 3-kinase catalytic subunit gamma isoform isoform X2 [K00922; EC 2.7.1.153]
PIK3CA (488084): phosphatidylinositol 4,5-bisphosphate 3-kinase catalytic subunit alpha isoform [K00922; EC 2.7.1.153]
PIK3CD (489644): phosphatidylinositol 4,5-bisphosphate 3-kinase catalytic subunit delta isoform isoform X3 [K00922; EC 2.7.1.153]
MMP1 (489428): interstitial collagenase [K01388; EC 3.4.24.7]
MMP2 (403733): 72 kDa type IV collagenase [K01398; EC 3.4.24.24]
MMP9 (403885): matrix metalloproteinase-9 precursor [K01403; EC 3.4.24.35]
NFKB1 (442859): nuclear factor NF-kappa-B p105 subunit [K02580]
100856339: phosphatidylinositol 3-kinase regulatory subunit gamma isoform X1 [K02649]
PIK3R1 (487235): phosphatidylinositol 3-kinase regulatory subunit alpha isoform X1 [K02649]
PIK3R2 (609956): phosphatidylinositol 3-kinase regulatory subunit beta [K02649]
PIK3R5 (612805): phosphoinositide 3-kinase regulatory subunit 5 isoform X1 [K02649]
PRKCG (484316): protein kinase C, gamma [K02677; EC 2.7.11.13]
PRKCB (489968): protein kinase C beta type isoform X1 [K02677; EC 2.7.11.13]
PRKCA (490904): protein kinase C alpha type isoform X1 [K02677; EC 2.7.11.13]
HRAS (403735): GTPase HRas isoform 1 [K02833]
SOS1 (483042): son of sevenless homolog 1 (Drosophila) [K03099]
SOS2 (490682): son of sevenless homolog 2 isoform X1 [K03099]
EDNRB (403862): endothelin receptor type B precursor [K04198]
RXFP1 (100855494): relaxin receptor 1 isoform X1 [K04306]
RXFP2 (450220): relaxin receptor 2 [K04307]
PRKACA (403556): cAMP-dependent protein kinase catalytic subunit alpha [K04345; EC 2.7.11.11]
PRKACB (479975): cAMP-dependent protein kinase catalytic subunit beta isoform X2 [K04345; EC 2.7.11.11]
GNG12 (100686332): guanine nucleotide-binding protein G(I)/G(S)/G(O) subunit gamma-12 [K04347]
GNG14 (611002): putative guanine nucleotide-binding protein G(I)/G(S)/G(O) subunit gamma-14 isoform X1 [K04347]
EGFR (404306): epidermal growth factor receptor isoform X1 [K04361; EC 2.7.10.1]
GRB2 (483312): growth factor receptor-bound protein 2 [K04364]
RAF1 (484648): RAF proto-oncogene serine/threonine-protein kinase isoform X1 [K04366; EC 2.7.11.1]
MAP2K1 (478347): dual specificity mitogen-activated protein kinase kinase 1 [K04368; EC 2.7.12.2]
MAP2K2 (611939): dual specificity mitogen-activated protein kinase kinase 2 [K04369; EC 2.7.12.2]
MAPK3 (100855877): mitogen-activated protein kinase 3 [K04371; EC 2.7.11.24]
MAPK1 (477575): mitogen-activated protein kinase 1 [K04371; EC 2.7.11.24]
MAPK3 (479790): mitogen-activated protein kinase 3 [K04371; EC 2.7.11.24]
ATF4 (474503): cyclic AMP-dependent transcription factor ATF-4 [K04374]
FOS (490792): proto-oncogene c-Fos [K04379]
TGFBR2 (477039): TGF-beta receptor type-2 isoform X2 [K04388; EC 2.7.11.30]
MAP2K4 (489508): dual specificity mitogen-activated protein kinase kinase 4 isoform X1 [K04430; EC 2.7.12.2]
MAP2K7 (485004): dual specificity mitogen-activated protein kinase kinase 7 isoform X1 [K04431; EC 2.7.12.2]
ARRB1 (485189): beta-arrestin-1 isoform X3 [K04439]
ARRB2 (607262): beta-arrestin-2 isoform X1 [K04439]
MAPK9 (474652): mitogen-activated protein kinase 9 isoform X4 [K04440; EC 2.7.11.24]
MAPK8 (477746): mitogen-activated protein kinase 8 isoform X1 [K04440; EC 2.7.11.24]
MAPK10 (478464): mitogen-activated protein kinase 10 isoform X1 [K04440; EC 2.7.11.24]
MAPK14 (403856): mitogen-activated protein kinase 14 [K04441; EC 2.7.11.24]
MAPK11 (607019): mitogen-activated protein kinase 11 isoform X2 [K04441; EC 2.7.11.24]
MAPK12 (607023): mitogen-activated protein kinase 12 isoform X1 [K04441; EC 2.7.11.24]
MAPK13 (612821): mitogen-activated protein kinase 13 [K04441; EC 2.7.11.24]
JUN (609429): transcription factor AP-1 [K04448]
ATF2 (478806): cyclic AMP-dependent transcription factor ATF-2 isoform X1 [K04450]
AKT3 (442964): RAC-gamma serine/threonine-protein kinase isoform X8 [K04456; EC 2.7.11.1]
AKT2 (449021): RAC-beta serine/threonine-protein kinase [K04456; EC 2.7.11.1]
AKT1 (490878): RAC-alpha serine/threonine-protein kinase [K04456; EC 2.7.11.1]
SMAD2 (480144): mothers against decapentaplegic homolog 2 isoform X1 [K04500]
GNAO1 (609157): guanine nucleotide-binding protein G(o) subunit alpha isoform X1 [K04534]
GNB1 (403912): guanine nucleotide-binding protein G(I)/G(S)/G(T) subunit beta-1 [K04536]
GNB2 (479733): guanine nucleotide-binding protein G(I)/G(S)/G(T) subunit beta-2 isoform X1 [K04537]
GNB4 (488087): guanine nucleotide-binding protein subunit beta-4 [K04538]
GNB5 (608623): guanine nucleotide-binding protein subunit beta-5 isoform X2 [K04539]
GNG3 (483783): guanine nucleotide-binding protein G(I)/G(S)/G(O) subunit gamma-3 [K04540]
GNG4 (607513): guanine nucleotide-binding protein G(I)/G(S)/G(O) subunit gamma-4 [K04541]
GNG5 (100683432): guanine nucleotide-binding protein G(I)/G(S)/G(O) subunit gamma-5 [K04542]
GNG7 (612139): guanine nucleotide-binding protein G(I)/G(S)/G(O) subunit gamma-7 [K04543]
GNG8 (106559760): guanine nucleotide-binding protein G(I)/G(S)/G(O) subunit gamma-8 [K04544]
GNG10 (100534634): guanine nucleotide-binding protein G(I)/G(S)/G(O) subunit gamma-10 [K04545]
119863873: guanine nucleotide-binding protein G(I)/G(S)/G(O) subunit gamma-10 [K04545]
GNG11 (100855806): guanine nucleotide-binding protein G(I)/G(S)/G(O) subunit gamma-11 [K04546]
GNG13 (611349): guanine nucleotide-binding protein G(I)/G(S)/G(O) subunit gamma-13 isoform X2 [K04547]
GNGT1 (403895): guanine nucleotide-binding protein G(T) subunit gamma-T1 [K04548]
GNGT2 (403617): guanine nucleotide-binding protein G(I)/G(S)/G(O) subunit gamma-T2 [K04549]
GNAI2 (442957): guanine nucleotide-binding protein G(i) subunit alpha-2 [K04630]
GNAI1 (478227): guanine nucleotide-binding protein G(i) subunit alpha-1 [K04630]
GNAI3 (611810): guanine nucleotide-binding protein G(i) subunit alpha isoform X2 [K04630]
GNAS (403943): guanine nucleotide-binding protein G(s) subunit alpha [K04632]
GNA15 (485063): guanine nucleotide-binding protein subunit alpha-15 [K04637]
TGFBR1 (481628): TGF-beta receptor type-1 isoform X1 [K04674; EC 2.7.11.30]
NFKBIA (480291): NF-kappa-B inhibitor alpha [K04734]
RELA (483729): transcription factor p65 isoform X2 [K04735]
VEGFA (403802): vascular endothelial growth factor A isoform 1 precursor [K05448]
VEGFC (482932): vascular endothelial growth factor C [K05449]
VEGFD (491749): vascular endothelial growth factor D isoform X2 [K05449]
SRC (485864): proto-oncogene tyrosine-protein kinase Src isoform X1 [K05704; EC 2.7.10.2]
PLCB2 (100856190): 1-phosphatidylinositol 4,5-bisphosphate phosphodiesterase beta-2 isoform X1 [K05858; EC 3.1.4.11]
PLCB3 (476034): 1-phosphatidylinositol 4,5-bisphosphate phosphodiesterase beta-3 isoform X2 [K05858; EC 3.1.4.11]
PLCB4 (477160): 1-phosphatidylinositol 4,5-bisphosphate phosphodiesterase beta-4 isoform X1 [K05858; EC 3.1.4.11]
PLCB1 (485773): 1-phosphatidylinositol 4,5-bisphosphate phosphodiesterase beta-1 isoform X1 [K05858; EC 3.1.4.11]
CREB1 (607922): cyclic AMP-responsive element-binding protein 1 isoform X1 [K05870]
COL1A1 (403651): collagen alpha-1(I) chain precursor [K06236]
COL1A2 (403824): collagen alpha-2(I) chain precursor [K06236]
COL4A5 (403466): collagen alpha-5(IV) chain precursor [K06237]
COL4A1 (403496): collagen alpha-1(IV) chain isoform X3 [K06237]
COL4A6 (403840): collagen alpha-6(IV) chain isoform X1 [K06237]
COL4A4 (403841): collagen alpha-4(IV) chain [K06237]
COL4A3 (403842): collagen alpha-3(IV) chain [K06237]
COL4A2 (403843): collagen alpha-2(IV) chain isoform X1 [K06237]
SHC1 (490439): SHC-transforming protein 1 [K06279]
GNB3 (403511): guanine nucleotide-binding protein G(I)/G(S)/G(T) subunit beta-3 [K07825]
GNG2 (610817): guanine nucleotide-binding protein G(I)/G(S)/G(O) subunit gamma-2 isoform X1 [K07826]
KRAS (403871): GTPase KRas isoform X1 [K07827]
NRAS (403872): GTPase NRas [K07828]
MMP13 (403763): collagenase 3 [K07994; EC 3.4.24.-]
ADCY1 (607357): LOW QUALITY PROTEIN: adenylate cyclase type 1 isoform X5 [K08041; EC 4.6.1.1]
ADCY2 (478624): adenylate cyclase type 2 isoform X1 [K08042; EC 4.6.1.1]
ADCY3 (482994): adenylate cyclase type 3 [K08043; EC 4.6.1.1]
ADCY4 (480271): adenylate cyclase type 4 isoform X2 [K08044; EC 4.6.1.1]
ADCY5 (403859): adenylate cyclase type 5 [K08045; EC 4.6.1.1]
ADCY6 (477625): adenylate cyclase type 6 [K08046; EC 4.6.1.1]
ADCY7 (487289): adenylate cyclase type 7 isoform X1 [K08047; EC 4.6.1.1]
ADCY8 (482045): adenylate cyclase type 8 isoform X2 [K08048; EC 4.6.1.1]
ADCY9 (490031): adenylate cyclase type 9 isoform X2 [K08049; EC 4.6.1.1]
RXFP3 (489237): relaxin-3 receptor 1 isoform X1 [K08397]
CREB5 (475266): cyclic AMP-responsive element-binding protein 5 isoform X5 [K09047]
CREB3L1 (483636): cyclic AMP-responsive element-binding protein 3-like protein 1 [K09048]
CREB3L3 (485046): cyclic AMP-responsive element-binding protein 3-like protein 3 isoform X1 [K09048]
CREB3L2 (491369): cyclic AMP-responsive element-binding protein 3-like protein 2 [K09048]
CREB3 (611934): cyclic AMP-responsive element-binding protein 3 isoform X2 [K09048]
CREB3L4 (612303): cyclic AMP-responsive element-binding protein 3-like protein 4 [K09048]
ATF6B (474855): cyclic AMP-dependent transcription factor ATF-6 beta isoform X1 [K09049]
ACTA2 (477587): actin, aortic smooth muscle isoform X1 [K12313]
NOS1 (477498): nitric oxide synthase, brain [K13240; EC 1.14.13.39]
NOS2 (403822): nitric oxide synthase 2, inducible [K13241; EC 1.14.13.39]
NOS3 (403784): nitric oxide synthase, endothelial [K13242; EC 1.14.13.39]
TGFB1 (403998): transforming growth factor beta-1 proprotein isoform X1 [K13375]
EDN1 (403424): endothelin-1 precursor [K16366]
VEGFB (476036): vascular endothelial growth factor B isoform X1 [K16858]
SHC2 (611955): SHC-transforming protein 2 isoform X2 [K17447]
SHC3 (476352): SHC-transforming protein 3 [K17448]
SHC4 (487546): SHC-transforming protein 4 isoform X2 [K17449]
PRKCZ (479577): protein kinase C zeta type isoform X5 [K18952; EC 2.7.11.13]
106558412: collagen alpha-1(I) chain-like [K19720]
COL3A1 (478835): collagen alpha-1(III) chain isoform X1 [K19720]
RLN2 (403742): prorelaxin precursor [K21998]
INSL3 (403436): insulin-like 3 precursor [K21999]
RLN3 (119864730): relaxin-3 isoform X1 [K22000]
INSL5 (102157294): LOW QUALITY PROTEIN: insulin-like peptide INSL5 isoform X1 [K22001]

The pathway described above: Relaxin signaling pathway - Canis lupus familiaris (dog)
KEGG pathway cfa04926
Class: Organismal Systems > Endocrine system

Human relaxin-2 ("relaxin"), originally identified as a peptidic hormone of pregnancy, is now known to exert a range of pleiotropic effects including vasodilatory, anti-fibrotic and angiogenic effects in both males and females. It belongs to the so-called relaxin peptide family which includes the insulin-like peptides INSL3 and INSL5, and relaxin-3 (H3) as well as relaxin. INSL3 has clearly defined specialist roles in male and female reproduction, relaxin-3 is primarily a neuropeptide involved in stress and metabolic control, and INSL5 is widely distributed particularly in the gastrointestinal tract. These members of relaxin peptide family exert such effects binding to different kinds of receptors, classified as relaxin family peptide (RXFP) receptors: RXFP1, RXFP2, RXFP3, and RXFP4. These G protein-coupled receptors predominantly bind relaxin, INSL3, relaxin-3, and INSL-5, respectively. RXFP1 activates a wide spectrum of signaling pathways to generate second messengers that include cAMP and nitric oxide, whereas RXFP2 activates a subset of these pathways. Both RXFP3 and RXFP4 inhibit cAMP production, and RXFP3 activate MAP kinases.
